Organism: Lotus japonicus
Source: MapMan bin assignment (PLAZA 5.0)

Genes assigned to this bin (2):
- Lj3g0013922
- Lj1g0003074

MapMan bin: Cell wall organisation > pectin > homogalacturonan > biosynthesis > methyltransferase (QUA)
Identifier: 21.3.1.1.2
Parent bin: Cell wall organisation > pectin > homogalacturonan > biosynthesis
